DNA replication in Thermodesulfitimonas autotrophica

Class: Genetic information processing. Proteins placed by automatic annotation (unreviewed entries).

Member: ribonucleoside-diphosphate reductase (EC 1.17.4.1). Genes: EDD75_0663 (A0A3N5BJF2)
  a 2'-deoxyribonucleoside 5'-diphosphate + [thioredoxin]-disulfide + H2O = a ribonucleoside 5'-diphosphate + [thioredoxin]-dithiol [RHEA:23252]
